Valine, leucine and isoleucine degradation in Streptomyces davawensis JCM 4913
Subsystem of EMBL GEMs Streptomyces davawensis JCM 4913, a genome-scale metabolic model of Streptomyces davawensis JCM 4913. It holds 5 reactions and 4 genes.
The model file names no subsystems; reactions are grouped by the subsystem or pathway that their identifiers have in BiGG, VMH, KEGG or MetaCyc, so a group may be only a fragment of its pathway.

reaction | equation | compartment | EC | gene rule | PMID
3-hydroxyacyl-CoA dehydratase (3-hydroxyisobutyryl-CoA) (mitochondria) | H2O + 2-Methylprop-2-enoyl-CoA → (S)-3-Hydroxyisobutyryl-CoA | cytosol | 4.2.1.17 | - | -
2 Methylprop 2 enoyl CoA  2 Methylbut 2 enoyl CoA | H2O + Trans-2-Methylbut-2-enoyl-CoA ⇌ (S)-3-Hydroxy-2-methylbutyryl-CoA | cytosol | 4.2.1.17 | WP_015658223.1 or WP_015661400.1 | -
3 hydroxyacyl CoA dehydrogenase  2 Methylacetoacetyl CoA | NAD+ + (S)-3-Hydroxy-2-methylbutyryl-CoA ⇌ H+ + NADH + 2-Methyl-3-acetoacetyl-CoA | cytosol | 1.1.1.35 | - | -
2-Methylacetyl-CoA thiolase | CoA + 2-Methyl-3-acetoacetyl-CoA → Acetyl-CoA + Propanoyl-CoA | cytosol | 2.3.1.9 | WP_015656147.1 or WP_015659918.1 | -
2-oxoisovalerate dehydrogenase (acylating; 3-methyl-2-oxopentanoate) | (S)-3-Methyl-2-oxopentanoate + CoA + NAD+ → CO2 + NADH + 2-Methylbutanoyl-CoA | cytosol | 1.2.1.25 | - | -

Genes: WP_015658223.1, WP_015661400.1, WP_015656147.1, WP_015659918.1